One subsystem of EMBL GEMs Loktanella pyoseonensis DSM 21424, a genome-scale metabolic model of Loktanella pyoseonensis DSM 21424: 4 reactions and 3 genes.
The model file names no subsystems; reactions are grouped by the subsystem or pathway that their identifiers have in BiGG, VMH, KEGG or MetaCyc, so a group may be only a fragment of its pathway.

1. Adenosine 5'-phosphosulfate reductase;, EC 1.8.4.10
   Adenosine 5'-phosphosulfate + Reduced thioredoxin => AMP + 2 H+ + Sulfite + Oxidized thioredoxin  (cytosol)
   Genes: WP_090113396.1

2. FMNH2 dependent monooxygenase
   Reduced FMN + O2 + Taurine => Aminoacetaldehyde + FMN + H+ + H2O + Sulfite  (cytosol)
   Genes: WP_090110737.1

3. Aminoacetaldehyde oxidation
   Aminoacetaldehyde + H2O + NAD+ => Glycine + 2 H+ + NADH  (cytosol)
   Genes: WP_090113882.1

4. Metanesulfonate reductase  NADPH2, EC 1.8.2.2
   3 H2O + 3 NADP+ + Methanethiol <=> 4 H+ + Methanesulfonate + 3 NADPH  (cytosol)

Subsystem: Sulfur metabolism